Organism: Bradyrhizobium jicamae. Proteins placed by automatic annotation (unreviewed entries).

Member: cytochrome-c oxidase (EC 7.1.1.9). Genes: CQ12_18780 (A0A0R3L361), CQ12_20135 (A0A0R3LJL6), CQ12_11100 (A0A0R3M407)
  4 Fe(II)-[cytochrome c] + O2 + 8 H(+)(in) = 4 Fe(III)-[cytochrome c] + 2 H2O + 4 H(+)(out) [RHEA:11436]
Other members. Genes: CQ12_11085 (A0A0R3M3J2)

Pathway: oxidative phosphorylation (energy metabolism) in Bradyrhizobium jicamae.
